Glycerolipid metabolism - Clavibacter phaseoli
KEGG pathway cpha00561
Organism: Clavibacter phaseoli (Prokaryotes > Bacteria > Actinomycetota > Clavibacter)
Genes are placed on KEGG's reference pathway by orthology. The organism may not use every step.
Class: Metabolism > Lipid metabolism

Reactions
1-Acyl-sn-glycerol 3-phosphate => Phosphatidate. Phosphatidate + CoA <=> 1-Acyl-sn-glycerol 3-phosphate + Acyl-CoA (R02241, EC 2.3.1.51). Catalysed by 1-acyl-sn-glycerol-3-phosphate acyltransferase: FGI33_03740.
sn-Glycerol 3-phosphate => Glycerol. sn-Glycerol 3-phosphate + H2O <=> Glycerol + Orthophosphate (R00841, EC 3.1.3.21). Catalysed by glycerol-1-phosphatase: FGI33_03210.
Glycerol => sn-Glycerol 3-phosphate. ATP + Glycerol <=> ADP + sn-Glycerol 3-phosphate (R00847, EC 2.7.1.30). Catalysed by glycerol kinase: glpK (FGI33_03965).
Digalactosyl-diacylglycerol => 1,2-Diacyl-3-beta-D-galactosyl-sn-glycerol. Digalactosyl-diacylglycerol + H2O <=> 1,2-Diacyl-3-beta-D-galactosyl-sn-glycerol + D-Galactose (R04470, EC 3.2.1.22). Catalysed by alpha-galactosidase: FGI33_11715.
Glycerone => Glycerone phosphate. Phosphoenolpyruvate + Glycerone <=> Pyruvate + Glycerone phosphate (R01012, EC 2.7.1.121). Catalysed by phosphoenolpyruvate---glycerone phosphotransferase subunit DhaK: dhaK (FGI33_03975); phosphoenolpyruvate---glycerone phosphotransferase subunit DhaL: dhaL (FGI33_03980); phosphoenolpyruvate---glycerone phosphotransferase subunit DhaM: FGI33_03985.
D-Glyceraldehyde <=> D-Glycerate. D-Glyceraldehyde + NAD+ + H2O <=> D-Glycerate + NADH + H+ (R01752, EC 1.2.1.3). Catalysed by aldehyde dehydrogenase (NAD+): FGI33_12100.
D-Glycerate => 2-Phospho-D-glycerate. D-Glycerate + ATP <=> 2-Phospho-D-glycerate + ADP (R08572, EC 2.7.1.165). Catalysed by glycerate 2-kinase: FGI33_13260.
Glycerol <=> D-Glyceraldehyde. Glycerol + NADP+ <=> D-Glyceraldehyde + NADPH + H+ (R01041, EC 1.1.1.2). Catalysed by alcohol dehydrogenase (NADP+): FGI33_01390, FGI33_10040.
